Organism: Streptomyces vinaceus. Proteins placed by automatic annotation (unreviewed entries).

Member: 2-phospho-L-lactate transferase (EC 2.7.8.28). Genes: fbiA (CP980_20520, A0A5J6JEM9)
  enolpyruvoyl-2-diphospho-5'-guanosine + 7,8-didemethyl-8-hydroxy-5-deazariboflavin = dehydro coenzyme F420-0 + GMP + H(+) [RHEA:27510]
Member: phosphoenolpyruvate guanylyltransferase (EC 2.7.7.105). Genes: cofC (CP980_09660, A0A5J6J5S7)
  phosphoenolpyruvate + GTP + H(+) = enolpyruvoyl-2-diphospho-5'-guanosine + diphosphate [RHEA:30519]
Member: coenzyme F420-1:gamma-L-glutamate ligase (EC 6.3.2.34); coenzyme F420-0:L-glutamate ligase (EC 6.3.2.31); dehydro coenzyme F420 reductase (EC 1.3.8.17). Genes: fbiB (CP980_20515, A0A5J6JN75)
  oxidized coenzyme F420-1 + GTP + L-glutamate = oxidized coenzyme F420-2 + GDP + phosphate + H(+) [RHEA:30523]
  oxidized coenzyme F420-0 + GTP + L-glutamate = oxidized coenzyme F420-1 + GDP + phosphate + H(+) [RHEA:30555]
  oxidized coenzyme F420-0 + FMN + H(+) = dehydro coenzyme F420-0 + FMNH2 [RHEA:60360]

Pathway: coenzyme F420 biosynthesis (cofactor biosynthesis) in Streptomyces vinaceus.
